A KEGG organism pathway
Organism: Streptomyces finlayi (Prokaryotes > Bacteria > Actinomycetota > Streptomyces)
The steps and any description are KEGG's general ones. This genome's genes are matched to them by orthology.

Genes:
  ssb (F0344_17670): single-stranded DNA-binding protein [K03111]
  F0344_24565: single-stranded DNA-binding protein [K03111]
  recF (F0344_17820): DNA replication/repair protein RecF [K03629]
  recO (F0344_25370): DNA repair protein RecO [K03584]
  recR (F0344_19090): recombination protein RecR [K06187]
  recA (F0344_08140): recombinase RecA [K03553]
  polA (F0344_28465): DNA polymerase I [K02335; EC 2.7.7.7]
  ruvA (F0344_30985): Holliday junction branch migration protein RuvA [K03550]
  ruvB (F0344_30990): Holliday junction branch migration DNA helicase RuvB [K03551; EC 5.6.2.4]
  ruvC (F0344_30980): crossover junction endodeoxyribonuclease RuvC [K01159; EC 3.1.21.10]
  recG (F0344_08930): ATP-dependent DNA helicase RecG [K03655; EC 5.6.2.4]
  dnaE (F0344_28060): DNA polymerase III subunit alpha [K02337; EC 2.7.7.7]
  F0344_17810: DNA polymerase III subunit beta [K02338; EC 2.7.7.7]
  F0344_19020: DNA polymerase III subunit beta [K02338; EC 2.7.7.7]
  F0344_16435: DNA polymerase III subunit gamma and tau [K02343; EC 2.7.7.7]
  holA (F0344_25200): DNA polymerase III subunit delta [K02340; EC 2.7.7.7]
  F0344_19580: DNA polymerase III subunit delta' [K02341; EC 2.7.7.7]
  F0344_05130: 3'-5' exonuclease [K02342; EC 2.7.7.7]
  F0344_29210: DEDDh family exonuclease [K02342; EC 2.7.7.7]
  F0344_30905: 3'-5' exonuclease [K02342; EC 2.7.7.7]

Name of this pathway: Homologous recombination - Streptomyces finlayi
KEGG pathway sfiy03440
Class: Genetic Information Processing > Replication and repair
